Regulon: Sme2.5_00507.1_g00010.1 targets (part 2 of 3)
Species: Solanum melongena
Database: PlantRegMap
Method: promoter scan with the factor's binding motif, no further support

Genes with the motif in their promoter, continued:
Sme2.5_01953.1_g00005.1, Sme2.5_01953.1_g00006.1, Sme2.5_01957.1_g00004.1, Sme2.5_01958.1_g00005.1, Sme2.5_01959.1_g00003.1, Sme2.5_01979.1_g00009.1, Sme2.5_01987.1_g00002.1, Sme2.5_01988.1_g00005.1, Sme2.5_01989.1_g00003.1, Sme2.5_01991.1_g00006.1, Sme2.5_01991.1_g00008.1, Sme2.5_01992.1_g00004.1, Sme2.5_01999.1_g00004.1, Sme2.5_02000.1_g00005.1, Sme2.5_02003.1_g00007.1, Sme2.5_02004.1_g00009.1, Sme2.5_02006.1_g00008.1, Sme2.5_02006.1_g00011.1, Sme2.5_02008.1_g00004.1, Sme2.5_02009.1_g00006.1, Sme2.5_02012.1_g00007.1, Sme2.5_02013.1_g00010.1, Sme2.5_02015.1_g00003.1, Sme2.5_02015.1_g00007.1, Sme2.5_02017.1_g00011.1,
Sme2.5_02022.1_g00002.1, Sme2.5_02028.1_g00014.1, Sme2.5_02029.1_g00005.1, Sme2.5_02029.1_g00006.1, Sme2.5_02030.1_g00007.1, Sme2.5_02030.1_g00008.1, Sme2.5_02033.1_g00004.1, Sme2.5_02040.1_g00002.1, Sme2.5_02040.1_g00003.1, Sme2.5_02040.1_g00007.1, Sme2.5_02041.1_g00003.1, Sme2.5_02042.1_g00006.1, Sme2.5_02042.1_g00011.1, Sme2.5_02046.1_g00005.1, Sme2.5_02046.1_g00010.1, Sme2.5_02051.1_g00007.1, Sme2.5_02053.1_g00004.1, Sme2.5_02053.1_g00012.1, Sme2.5_02054.1_g00005.1, Sme2.5_02059.1_g00009.1, Sme2.5_02060.1_g00004.1, Sme2.5_02064.1_g00001.1, Sme2.5_02067.1_g00001.1, Sme2.5_02072.1_g00002.1, Sme2.5_02072.1_g00009.1,
Sme2.5_02075.1_g00005.1, Sme2.5_02079.1_g00010.1, Sme2.5_02083.1_g00003.1, Sme2.5_02085.1_g00008.1, Sme2.5_02086.1_g00003.1, Sme2.5_02086.1_g00005.1, Sme2.5_02088.1_g00004.1, Sme2.5_02089.1_g00004.1, Sme2.5_02094.1_g00002.1, Sme2.5_02096.1_g00009.1, Sme2.5_02097.1_g00001.1, Sme2.5_02102.1_g00002.1, Sme2.5_02102.1_g00004.1, Sme2.5_02103.1_g00002.1, Sme2.5_02103.1_g00009.1, Sme2.5_02108.1_g00008.1, Sme2.5_02109.1_g00003.1, Sme2.5_02110.1_g00004.1, Sme2.5_02110.1_g00007.1, Sme2.5_02114.1_g00002.1, Sme2.5_02117.1_g00004.1, Sme2.5_02117.1_g00008.1, Sme2.5_02118.1_g00004.1, Sme2.5_02120.1_g00002.1, Sme2.5_02120.1_g00004.1,
Sme2.5_02122.1_g00002.1, Sme2.5_02122.1_g00006.1, Sme2.5_02123.1_g00012.1, Sme2.5_02135.1_g00011.1, Sme2.5_02138.1_g00007.1, Sme2.5_02140.1_g00011.1, Sme2.5_02141.1_g00005.1, Sme2.5_02143.1_g00007.1, Sme2.5_02144.1_g00007.1, Sme2.5_02144.1_g00008.1, Sme2.5_02145.1_g00001.1, Sme2.5_02150.1_g00006.1, Sme2.5_02151.1_g00003.1, Sme2.5_02156.1_g00007.1, Sme2.5_02159.1_g00005.1, Sme2.5_02169.1_g00005.1, Sme2.5_02171.1_g00003.1, Sme2.5_02176.1_g00001.1, Sme2.5_02176.1_g00006.1, Sme2.5_02185.1_g00004.1, Sme2.5_02190.1_g00008.1, Sme2.5_02197.1_g00013.1, Sme2.5_02199.1_g00007.1, Sme2.5_02200.1_g00004.1, Sme2.5_02207.1_g00002.1,
Sme2.5_02207.1_g00007.1, Sme2.5_02209.1_g00001.1, Sme2.5_02210.1_g00002.1, Sme2.5_02212.1_g00004.1, Sme2.5_02218.1_g00004.1, Sme2.5_02223.1_g00004.1, Sme2.5_02224.1_g00001.1, Sme2.5_02226.1_g00002.1, Sme2.5_02229.1_g00003.1, Sme2.5_02233.1_g00010.1, Sme2.5_02233.1_g00011.1, Sme2.5_02234.1_g00005.1, Sme2.5_02239.1_g00002.1, Sme2.5_02240.1_g00003.1, Sme2.5_02247.1_g00006.1, Sme2.5_02251.1_g00001.1, Sme2.5_02251.1_g00003.1, Sme2.5_02251.1_g00011.1, Sme2.5_02255.1_g00003.1, Sme2.5_02256.1_g00004.1, Sme2.5_02257.1_g00003.1, Sme2.5_02261.1_g00007.1, Sme2.5_02262.1_g00007.1, Sme2.5_02264.1_g00007.1, Sme2.5_02267.1_g00001.1,
Sme2.5_02267.1_g00002.1, Sme2.5_02271.1_g00008.1, Sme2.5_02272.1_g00002.1, Sme2.5_02272.1_g00008.1, Sme2.5_02273.1_g00009.1, Sme2.5_02275.1_g00001.1, Sme2.5_02277.1_g00004.1, Sme2.5_02279.1_g00005.1, Sme2.5_02284.1_g00005.1, Sme2.5_02284.1_g00006.1, Sme2.5_02284.1_g00009.1, Sme2.5_02284.1_g00019.1, Sme2.5_02285.1_g00004.1, Sme2.5_02289.1_g00008.1, Sme2.5_02290.1_g00005.1, Sme2.5_02295.1_g00002.1, Sme2.5_02300.1_g00002.1, Sme2.5_02300.1_g00004.1, Sme2.5_02300.1_g00005.1, Sme2.5_02300.1_g00009.1, Sme2.5_02304.1_g00006.1, Sme2.5_02305.1_g00008.1, Sme2.5_02308.1_g00008.1, Sme2.5_02310.1_g00001.1, Sme2.5_02310.1_g00002.1,
Sme2.5_02311.1_g00001.1, Sme2.5_02311.1_g00005.1, Sme2.5_02313.1_g00009.1, Sme2.5_02314.1_g00006.1, Sme2.5_02315.1_g00005.1, Sme2.5_02316.1_g00007.1, Sme2.5_02318.1_g00005.1, Sme2.5_02318.1_g00006.1, Sme2.5_02319.1_g00007.1, Sme2.5_02319.1_g00008.1, Sme2.5_02319.1_g00009.1, Sme2.5_02320.1_g00008.1, Sme2.5_02325.1_g00013.1, Sme2.5_02329.1_g00003.1, Sme2.5_02333.1_g00002.1, Sme2.5_02335.1_g00006.1, Sme2.5_02336.1_g00004.1, Sme2.5_02338.1_g00004.1, Sme2.5_02339.1_g00005.1, Sme2.5_02339.1_g00006.1, Sme2.5_02342.1_g00005.1, Sme2.5_02342.1_g00009.1, Sme2.5_02345.1_g00005.1, Sme2.5_02352.1_g00003.1, Sme2.5_02353.1_g00006.1,
Sme2.5_02356.1_g00003.1, Sme2.5_02358.1_g00008.1, Sme2.5_02361.1_g00005.1, Sme2.5_02364.1_g00010.1, Sme2.5_02364.1_g00012.1, Sme2.5_02366.1_g00002.1, Sme2.5_02367.1_g00002.1, Sme2.5_02367.1_g00004.1, Sme2.5_02369.1_g00008.1, Sme2.5_02377.1_g00004.1, Sme2.5_02377.1_g00005.1, Sme2.5_02381.1_g00004.1, Sme2.5_02382.1_g00002.1, Sme2.5_02383.1_g00008.1, Sme2.5_02384.1_g00002.1, Sme2.5_02387.1_g00004.1, Sme2.5_02389.1_g00001.1, Sme2.5_02391.1_g00002.1, Sme2.5_02391.1_g00003.1, Sme2.5_02391.1_g00006.1, Sme2.5_02391.1_g00007.1, Sme2.5_02395.1_g00006.1, Sme2.5_02398.1_g00009.1, Sme2.5_02398.1_g00011.1, Sme2.5_02409.1_g00001.1,
Sme2.5_02411.1_g00005.1, Sme2.5_02415.1_g00002.1, Sme2.5_02415.1_g00003.1, Sme2.5_02418.1_g00016.1, Sme2.5_02420.1_g00014.1, Sme2.5_02422.1_g00004.1, Sme2.5_02433.1_g00011.1, Sme2.5_02437.1_g00003.1, Sme2.5_02445.1_g00014.1, Sme2.5_02445.1_g00015.1, Sme2.5_02448.1_g00001.1, Sme2.5_02453.1_g00004.1, Sme2.5_02454.1_g00006.1, Sme2.5_02455.1_g00001.1, Sme2.5_02456.1_g00002.1, Sme2.5_02456.1_g00010.1, Sme2.5_02457.1_g00001.1, Sme2.5_02457.1_g00002.1, Sme2.5_02458.1_g00007.1, Sme2.5_02464.1_g00003.1, Sme2.5_02465.1_g00008.1, Sme2.5_02472.1_g00006.1, Sme2.5_02478.1_g00003.1, Sme2.5_02482.1_g00001.1, Sme2.5_02484.1_g00002.1,
Sme2.5_02486.1_g00002.1, Sme2.5_02486.1_g00011.1, Sme2.5_02486.1_g00014.1, Sme2.5_02487.1_g00001.1, Sme2.5_02492.1_g00003.1, Sme2.5_02495.1_g00009.1, Sme2.5_02499.1_g00003.1, Sme2.5_02515.1_g00005.1, Sme2.5_02518.1_g00009.1, Sme2.5_02520.1_g00002.1, Sme2.5_02524.1_g00004.1, Sme2.5_02529.1_g00004.1, Sme2.5_02533.1_g00008.1, Sme2.5_02534.1_g00003.1, Sme2.5_02534.1_g00004.1, Sme2.5_02536.1_g00011.1, Sme2.5_02538.1_g00005.1, Sme2.5_02539.1_g00002.1, Sme2.5_02540.1_g00006.1, Sme2.5_02543.1_g00001.1, Sme2.5_02543.1_g00002.1, Sme2.5_02549.1_g00002.1, Sme2.5_02549.1_g00004.1, Sme2.5_02560.1_g00005.1, Sme2.5_02567.1_g00007.1,
Sme2.5_02570.1_g00003.1, Sme2.5_02572.1_g00002.1, Sme2.5_02573.1_g00002.1, Sme2.5_02576.1_g00006.1, Sme2.5_02585.1_g00007.1, Sme2.5_02593.1_g00002.1, Sme2.5_02593.1_g00003.1, Sme2.5_02595.1_g00003.1, Sme2.5_02607.1_g00005.1, Sme2.5_02609.1_g00005.1, Sme2.5_02612.1_g00001.1, Sme2.5_02615.1_g00002.1, Sme2.5_02617.1_g00003.1, Sme2.5_02627.1_g00006.1, Sme2.5_02630.1_g00001.1, Sme2.5_02630.1_g00009.1, Sme2.5_02639.1_g00007.1, Sme2.5_02641.1_g00003.1, Sme2.5_02641.1_g00006.1, Sme2.5_02645.1_g00002.1, Sme2.5_02646.1_g00005.1, Sme2.5_02648.1_g00005.1, Sme2.5_02650.1_g00008.1, Sme2.5_02659.1_g00003.1, Sme2.5_02663.1_g00001.1,
Sme2.5_02664.1_g00004.1, Sme2.5_02667.1_g00004.1, Sme2.5_02668.1_g00008.1, Sme2.5_02669.1_g00005.1, Sme2.5_02674.1_g00002.1, Sme2.5_02678.1_g00002.1, Sme2.5_02678.1_g00003.1, Sme2.5_02680.1_g00002.1, Sme2.5_02680.1_g00004.1, Sme2.5_02692.1_g00004.1, Sme2.5_02697.1_g00004.1, Sme2.5_02699.1_g00003.1, Sme2.5_02701.1_g00012.1, Sme2.5_02701.1_g00021.1, Sme2.5_02706.1_g00003.1, Sme2.5_02707.1_g00009.1, Sme2.5_02708.1_g00009.1, Sme2.5_02709.1_g00009.1, Sme2.5_02709.1_g00010.1, Sme2.5_02712.1_g00005.1, Sme2.5_02717.1_g00003.1, Sme2.5_02718.1_g00005.1, Sme2.5_02720.1_g00003.1, Sme2.5_02721.1_g00003.1, Sme2.5_02723.1_g00008.1,
Sme2.5_02729.1_g00002.1, Sme2.5_02729.1_g00005.1, Sme2.5_02730.1_g00003.1, Sme2.5_02734.1_g00001.1, Sme2.5_02734.1_g00002.1, Sme2.5_02738.1_g00005.1, Sme2.5_02738.1_g00006.1, Sme2.5_02739.1_g00003.1, Sme2.5_02740.1_g00012.1, Sme2.5_02742.1_g00007.1, Sme2.5_02744.1_g00003.1, Sme2.5_02747.1_g00004.1, Sme2.5_02748.1_g00006.1, Sme2.5_02754.1_g00004.1, Sme2.5_02754.1_g00015.1, Sme2.5_02755.1_g00005.1, Sme2.5_02758.1_g00004.1, Sme2.5_02758.1_g00010.1, Sme2.5_02758.1_g00011.1, Sme2.5_02759.1_g00006.1, Sme2.5_02765.1_g00003.1, Sme2.5_02766.1_g00002.1, Sme2.5_02768.1_g00006.1, Sme2.5_02771.1_g00009.1, Sme2.5_02773.1_g00007.1,
Sme2.5_02776.1_g00002.1, Sme2.5_02779.1_g00005.1, Sme2.5_02779.1_g00007.1, Sme2.5_02779.1_g00008.1, Sme2.5_02798.1_g00004.1, Sme2.5_02811.1_g00003.1, Sme2.5_02822.1_g00003.1, Sme2.5_02824.1_g00004.1, Sme2.5_02834.1_g00003.1, Sme2.5_02845.1_g00016.1, Sme2.5_02848.1_g00001.1, Sme2.5_02855.1_g00001.1, Sme2.5_02855.1_g00006.1, Sme2.5_02856.1_g00004.1, Sme2.5_02858.1_g00004.1, Sme2.5_02858.1_g00006.1, Sme2.5_02860.1_g00003.1, Sme2.5_02860.1_g00004.1, Sme2.5_02868.1_g00003.1, Sme2.5_02871.1_g00002.1, Sme2.5_02873.1_g00002.1, Sme2.5_02877.1_g00001.1, Sme2.5_02879.1_g00001.1, Sme2.5_02881.1_g00003.1, Sme2.5_02881.1_g00004.1,
Sme2.5_02882.1_g00004.1, Sme2.5_02884.1_g00004.1, Sme2.5_02885.1_g00004.1, Sme2.5_02890.1_g00006.1, Sme2.5_02891.1_g00003.1, Sme2.5_02892.1_g00002.1, Sme2.5_02903.1_g00003.1, Sme2.5_02907.1_g00009.1, Sme2.5_02909.1_g00001.1, Sme2.5_02913.1_g00002.1, Sme2.5_02913.1_g00003.1, Sme2.5_02914.1_g00002.1, Sme2.5_02932.1_g00005.1, Sme2.5_02933.1_g00002.1, Sme2.5_02936.1_g00002.1, Sme2.5_02936.1_g00003.1, Sme2.5_02936.1_g00005.1, Sme2.5_02939.1_g00003.1, Sme2.5_02946.1_g00003.1, Sme2.5_02947.1_g00002.1, Sme2.5_02948.1_g00007.1, Sme2.5_02950.1_g00004.1, Sme2.5_02968.1_g00005.1, Sme2.5_02969.1_g00004.1, Sme2.5_02976.1_g00004.1,
Sme2.5_02977.1_g00002.1, Sme2.5_02977.1_g00006.1, Sme2.5_02977.1_g00007.1, Sme2.5_02982.1_g00004.1, Sme2.5_02994.1_g00004.1, Sme2.5_02994.1_g00012.1, Sme2.5_02995.1_g00001.1, Sme2.5_02995.1_g00002.1, Sme2.5_02995.1_g00004.1, Sme2.5_02998.1_g00007.1, Sme2.5_03004.1_g00002.1, Sme2.5_03004.1_g00009.1, Sme2.5_03011.1_g00005.1, Sme2.5_03017.1_g00003.1, Sme2.5_03017.1_g00005.1, Sme2.5_03027.1_g00013.1, Sme2.5_03031.1_g00001.1, Sme2.5_03034.1_g00002.1, Sme2.5_03036.1_g00002.1, Sme2.5_03036.1_g00009.1, Sme2.5_03037.1_g00006.1, Sme2.5_03049.1_g00002.1, Sme2.5_03049.1_g00012.1, Sme2.5_03051.1_g00003.1, Sme2.5_03052.1_g00002.1,
Sme2.5_03053.1_g00007.1, Sme2.5_03055.1_g00005.1, Sme2.5_03061.1_g00003.1, Sme2.5_03073.1_g00008.1, Sme2.5_03077.1_g00005.1, Sme2.5_03082.1_g00004.1, Sme2.5_03082.1_g00008.1, Sme2.5_03085.1_g00002.1, Sme2.5_03094.1_g00002.1, Sme2.5_03104.1_g00003.1, Sme2.5_03109.1_g00003.1, Sme2.5_03111.1_g00003.1, Sme2.5_03114.1_g00007.1, Sme2.5_03115.1_g00001.1, Sme2.5_03121.1_g00002.1, Sme2.5_03121.1_g00005.1, Sme2.5_03122.1_g00007.1, Sme2.5_03125.1_g00003.1, Sme2.5_03126.1_g00013.1, Sme2.5_03129.1_g00003.1, Sme2.5_03129.1_g00005.1, Sme2.5_03130.1_g00006.1, Sme2.5_03133.1_g00005.1, Sme2.5_03134.1_g00001.1, Sme2.5_03138.1_g00005.1,
Sme2.5_03141.1_g00013.1, Sme2.5_03142.1_g00006.1, Sme2.5_03143.1_g00001.1, Sme2.5_03147.1_g00002.1, Sme2.5_03157.1_g00007.1, Sme2.5_03159.1_g00004.1, Sme2.5_03163.1_g00005.1, Sme2.5_03169.1_g00003.1, Sme2.5_03169.1_g00004.1, Sme2.5_03171.1_g00014.1, Sme2.5_03171.1_g00015.1, Sme2.5_03176.1_g00008.1, Sme2.5_03178.1_g00002.1, Sme2.5_03179.1_g00001.1, Sme2.5_03181.1_g00008.1, Sme2.5_03190.1_g00004.1, Sme2.5_03200.1_g00002.1, Sme2.5_03203.1_g00006.1, Sme2.5_03203.1_g00011.1, Sme2.5_03206.1_g00004.1, Sme2.5_03211.1_g00002.1, Sme2.5_03218.1_g00013.1, Sme2.5_03220.1_g00005.1, Sme2.5_03224.1_g00001.1, Sme2.5_03228.1_g00002.1,
Sme2.5_03229.1_g00003.1, Sme2.5_03233.1_g00002.1, Sme2.5_03234.1_g00004.1, Sme2.5_03234.1_g00006.1, Sme2.5_03235.1_g00005.1, Sme2.5_03242.1_g00004.1, Sme2.5_03242.1_g00008.1, Sme2.5_03242.1_g00013.1, Sme2.5_03253.1_g00010.1, Sme2.5_03255.1_g00001.1, Sme2.5_03261.1_g00004.1, Sme2.5_03261.1_g00005.1, Sme2.5_03265.1_g00004.1, Sme2.5_03267.1_g00004.1, Sme2.5_03271.1_g00002.1, Sme2.5_03282.1_g00004.1, Sme2.5_03285.1_g00003.1, Sme2.5_03286.1_g00004.1, Sme2.5_03288.1_g00005.1, Sme2.5_03302.1_g00004.1, Sme2.5_03320.1_g00002.1, Sme2.5_03325.1_g00002.1, Sme2.5_03325.1_g00003.1, Sme2.5_03331.1_g00002.1, Sme2.5_03336.1_g00011.1,
Sme2.5_03350.1_g00007.1, Sme2.5_03359.1_g00004.1, Sme2.5_03362.1_g00003.1, Sme2.5_03362.1_g00004.1, Sme2.5_03362.1_g00006.1, Sme2.5_03369.1_g00002.1, Sme2.5_03375.1_g00003.1, Sme2.5_03376.1_g00001.1, Sme2.5_03378.1_g00005.1, Sme2.5_03380.1_g00004.1, Sme2.5_03381.1_g00003.1, Sme2.5_03383.1_g00006.1, Sme2.5_03387.1_g00007.1, Sme2.5_03389.1_g00004.1, Sme2.5_03402.1_g00004.1, Sme2.5_03406.1_g00006.1, Sme2.5_03411.1_g00004.1, Sme2.5_03411.1_g00006.1, Sme2.5_03412.1_g00002.1, Sme2.5_03420.1_g00008.1, Sme2.5_03424.1_g00004.1, Sme2.5_03429.1_g00004.1, Sme2.5_03432.1_g00007.1, Sme2.5_03432.1_g00011.1, Sme2.5_03435.1_g00005.1,
Sme2.5_03451.1_g00004.1, Sme2.5_03455.1_g00001.1, Sme2.5_03455.1_g00003.1, Sme2.5_03463.1_g00012.1, Sme2.5_03468.1_g00007.1, Sme2.5_03473.1_g00001.1, Sme2.5_03476.1_g00006.1, Sme2.5_03478.1_g00003.1, Sme2.5_03478.1_g00005.1, Sme2.5_03487.1_g00006.1, Sme2.5_03493.1_g00007.1, Sme2.5_03497.1_g00004.1, Sme2.5_03498.1_g00001.1, Sme2.5_03500.1_g00002.1, Sme2.5_03500.1_g00007.1, Sme2.5_03500.1_g00009.1, Sme2.5_03501.1_g00003.1, Sme2.5_03502.1_g00004.1, Sme2.5_03502.1_g00010.1, Sme2.5_03512.1_g00005.1, Sme2.5_03517.1_g00007.1, Sme2.5_03518.1_g00001.1, Sme2.5_03523.1_g00005.1, Sme2.5_03523.1_g00007.1, Sme2.5_03524.1_g00001.1,
Sme2.5_03525.1_g00003.1, Sme2.5_03527.1_g00001.1, Sme2.5_03529.1_g00011.1, Sme2.5_03531.1_g00005.1, Sme2.5_03534.1_g00006.1, Sme2.5_03538.1_g00001.1, Sme2.5_03543.1_g00003.1, Sme2.5_03546.1_g00007.1, Sme2.5_03547.1_g00002.1, Sme2.5_03559.1_g00003.1, Sme2.5_03564.1_g00001.1, Sme2.5_03568.1_g00001.1, Sme2.5_03579.1_g00002.1, Sme2.5_03579.1_g00003.1, Sme2.5_03579.1_g00005.1, Sme2.5_03581.1_g00008.1, Sme2.5_03586.1_g00001.1, Sme2.5_03588.1_g00004.1, Sme2.5_03591.1_g00003.1, Sme2.5_03592.1_g00005.1, Sme2.5_03593.1_g00006.1, Sme2.5_03595.1_g00004.1, Sme2.5_03600.1_g00002.1, Sme2.5_03603.1_g00006.1, Sme2.5_03605.1_g00003.1,
Sme2.5_03614.1_g00002.1, Sme2.5_03627.1_g00001.1, Sme2.5_03628.1_g00001.1, Sme2.5_03634.1_g00002.1, Sme2.5_03638.1_g00003.1, Sme2.5_03641.1_g00004.1, Sme2.5_03642.1_g00003.1, Sme2.5_03648.1_g00002.1, Sme2.5_03652.1_g00003.1, Sme2.5_03653.1_g00001.1, Sme2.5_03655.1_g00002.1, Sme2.5_03668.1_g00004.1, Sme2.5_03671.1_g00001.1, Sme2.5_03671.1_g00002.1, Sme2.5_03671.1_g00009.1, Sme2.5_03671.1_g00010.1, Sme2.5_03677.1_g00006.1, Sme2.5_03677.1_g00007.1, Sme2.5_03678.1_g00012.1, Sme2.5_03679.1_g00005.1, Sme2.5_03681.1_g00013.1, Sme2.5_03682.1_g00004.1, Sme2.5_03685.1_g00001.1, Sme2.5_03685.1_g00006.1, Sme2.5_03685.1_g00010.1,
Sme2.5_03687.1_g00001.1, Sme2.5_03687.1_g00007.1, Sme2.5_03688.1_g00005.1, Sme2.5_03689.1_g00003.1, Sme2.5_03698.1_g00007.1, Sme2.5_03705.1_g00002.1, Sme2.5_03705.1_g00004.1, Sme2.5_03708.1_g00005.1, Sme2.5_03714.1_g00002.1, Sme2.5_03718.1_g00005.1, Sme2.5_03721.1_g00001.1, Sme2.5_03722.1_g00007.1, Sme2.5_03722.1_g00009.1, Sme2.5_03738.1_g00001.1, Sme2.5_03741.1_g00003.1, Sme2.5_03749.1_g00011.1, Sme2.5_03755.1_g00001.1, Sme2.5_03759.1_g00002.1, Sme2.5_03759.1_g00003.1, Sme2.5_03768.1_g00005.1, Sme2.5_03768.1_g00009.1, Sme2.5_03773.1_g00010.1, Sme2.5_03774.1_g00004.1, Sme2.5_03776.1_g00001.1, Sme2.5_03788.1_g00004.1,
Sme2.5_03798.1_g00002.1, Sme2.5_03800.1_g00002.1, Sme2.5_03800.1_g00006.1, Sme2.5_03810.1_g00003.1, Sme2.5_03813.1_g00004.1, Sme2.5_03813.1_g00007.1, Sme2.5_03815.1_g00006.1, Sme2.5_03815.1_g00007.1, Sme2.5_03817.1_g00005.1, Sme2.5_03817.1_g00007.1, Sme2.5_03822.1_g00002.1, Sme2.5_03827.1_g00002.1, Sme2.5_03832.1_g00005.1, Sme2.5_03834.1_g00001.1, Sme2.5_03837.1_g00002.1, Sme2.5_03839.1_g00003.1, Sme2.5_03844.1_g00003.1, Sme2.5_03850.1_g00005.1, Sme2.5_03852.1_g00007.1, Sme2.5_03859.1_g00004.1, Sme2.5_03864.1_g00001.1, Sme2.5_03873.1_g00003.1, Sme2.5_03873.1_g00006.1, Sme2.5_03877.1_g00002.1, Sme2.5_03877.1_g00003.1,
Sme2.5_03877.1_g00004.1, Sme2.5_03885.1_g00002.1, Sme2.5_03894.1_g00007.1, Sme2.5_03898.1_g00002.1, Sme2.5_03903.1_g00002.1, Sme2.5_03908.1_g00002.1, Sme2.5_03915.1_g00004.1, Sme2.5_03929.1_g00001.1, Sme2.5_03933.1_g00004.1, Sme2.5_03938.1_g00003.1, Sme2.5_03942.1_g00003.1, Sme2.5_03950.1_g00005.1, Sme2.5_03955.1_g00001.1, Sme2.5_03955.1_g00002.1, Sme2.5_03956.1_g00005.1, Sme2.5_03963.1_g00009.1, Sme2.5_03969.1_g00004.1, Sme2.5_03969.1_g00006.1, Sme2.5_03973.1_g00005.1, Sme2.5_03981.1_g00005.1, Sme2.5_03983.1_g00005.1, Sme2.5_03989.1_g00001.1, Sme2.5_03993.1_g00007.1, Sme2.5_03995.1_g00006.1, Sme2.5_03996.1_g00004.1,
Sme2.5_03996.1_g00006.1, Sme2.5_04003.1_g00003.1, Sme2.5_04005.1_g00003.1, Sme2.5_04020.1_g00002.1, Sme2.5_04031.1_g00002.1, Sme2.5_04031.1_g00003.1, Sme2.5_04045.1_g00001.1, Sme2.5_04048.1_g00003.1, Sme2.5_04057.1_g00001.1, Sme2.5_04068.1_g00003.1, Sme2.5_04070.1_g00002.1, Sme2.5_04070.1_g00005.1, Sme2.5_04074.1_g00007.1, Sme2.5_04076.1_g00006.1, Sme2.5_04083.1_g00002.1, Sme2.5_04084.1_g00005.1, Sme2.5_04099.1_g00006.1, Sme2.5_04102.1_g00004.1, Sme2.5_04104.1_g00003.1, Sme2.5_04108.1_g00003.1, Sme2.5_04108.1_g00004.1, Sme2.5_04110.1_g00010.1, Sme2.5_04126.1_g00005.1, Sme2.5_04126.1_g00006.1, Sme2.5_04128.1_g00001.1,
Sme2.5_04132.1_g00002.1, Sme2.5_04137.1_g00002.1, Sme2.5_04137.1_g00003.1, Sme2.5_04140.1_g00004.1, Sme2.5_04145.1_g00001.1, Sme2.5_04148.1_g00006.1, Sme2.5_04153.1_g00001.1, Sme2.5_04155.1_g00001.1, Sme2.5_04156.1_g00004.1, Sme2.5_04157.1_g00004.1, Sme2.5_04158.1_g00001.1, Sme2.5_04158.1_g00005.1, Sme2.5_04160.1_g00001.1, Sme2.5_04163.1_g00005.1, Sme2.5_04166.1_g00004.1, Sme2.5_04180.1_g00004.1, Sme2.5_04181.1_g00004.1, Sme2.5_04182.1_g00003.1, Sme2.5_04182.1_g00004.1, Sme2.5_04183.1_g00004.1, Sme2.5_04187.1_g00005.1, Sme2.5_04200.1_g00003.1, Sme2.5_04202.1_g00002.1, Sme2.5_04208.1_g00010.1, Sme2.5_04213.1_g00003.1,
Sme2.5_04218.1_g00006.1, Sme2.5_04226.1_g00006.1, Sme2.5_04237.1_g00007.1, Sme2.5_04241.1_g00004.1, Sme2.5_04249.1_g00005.1, Sme2.5_04251.1_g00004.1, Sme2.5_04263.1_g00004.1, Sme2.5_04266.1_g00005.1, Sme2.5_04269.1_g00001.1, Sme2.5_04270.1_g00002.1, Sme2.5_04270.1_g00008.1, Sme2.5_04279.1_g00003.1, Sme2.5_04292.1_g00005.1, Sme2.5_04295.1_g00002.1, Sme2.5_04297.1_g00002.1, Sme2.5_04302.1_g00005.1, Sme2.5_04303.1_g00005.1, Sme2.5_04306.1_g00006.1, Sme2.5_04317.1_g00004.1, Sme2.5_04320.1_g00005.1, Sme2.5_04320.1_g00006.1, Sme2.5_04339.1_g00003.1, Sme2.5_04348.1_g00002.1, Sme2.5_04350.1_g00002.1, Sme2.5_04355.1_g00001.1,
Sme2.5_04356.1_g00004.1, Sme2.5_04359.1_g00005.1, Sme2.5_04365.1_g00003.1, Sme2.5_04368.1_g00008.1, Sme2.5_04375.1_g00005.1, Sme2.5_04385.1_g00003.1, Sme2.5_04393.1_g00002.1, Sme2.5_04394.1_g00002.1, Sme2.5_04395.1_g00001.1, Sme2.5_04395.1_g00002.1, Sme2.5_04395.1_g00003.1, Sme2.5_04410.1_g00006.1, Sme2.5_04419.1_g00002.1, Sme2.5_04420.1_g00006.1, Sme2.5_04421.1_g00002.1, Sme2.5_04421.1_g00003.1, Sme2.5_04423.1_g00003.1, Sme2.5_04431.1_g00005.1, Sme2.5_04435.1_g00002.1, Sme2.5_04439.1_g00003.1, Sme2.5_04443.1_g00001.1, Sme2.5_04451.1_g00003.1, Sme2.5_04458.1_g00003.1, Sme2.5_04458.1_g00007.1, Sme2.5_04467.1_g00003.1,
Sme2.5_04468.1_g00003.1, Sme2.5_04469.1_g00002.1, Sme2.5_04472.1_g00003.1, Sme2.5_04473.1_g00004.1, Sme2.5_04484.1_g00001.1, Sme2.5_04487.1_g00002.1, Sme2.5_04491.1_g00004.1, Sme2.5_04498.1_g00004.1, Sme2.5_04504.1_g00008.1, Sme2.5_04507.1_g00002.1, Sme2.5_04509.1_g00003.1, Sme2.5_04510.1_g00002.1, Sme2.5_04521.1_g00002.1, Sme2.5_04526.1_g00003.1, Sme2.5_04527.1_g00007.1, Sme2.5_04541.1_g00004.1, Sme2.5_04546.1_g00001.1, Sme2.5_04546.1_g00003.1, Sme2.5_04549.1_g00001.1, Sme2.5_04554.1_g00004.1, Sme2.5_04555.1_g00007.1, Sme2.5_04574.1_g00001.1, Sme2.5_04574.1_g00004.1, Sme2.5_04577.1_g00003.1, Sme2.5_04581.1_g00009.1,
Sme2.5_04582.1_g00003.1, Sme2.5_04583.1_g00006.1, Sme2.5_04586.1_g00003.1, Sme2.5_04589.1_g00001.1, Sme2.5_04591.1_g00002.1, Sme2.5_04593.1_g00001.1, Sme2.5_04606.1_g00007.1, Sme2.5_04612.1_g00004.1, Sme2.5_04612.1_g00005.1, Sme2.5_04624.1_g00005.1, Sme2.5_04635.1_g00003.1, Sme2.5_04636.1_g00002.1, Sme2.5_04638.1_g00001.1, Sme2.5_04640.1_g00002.1, Sme2.5_04651.1_g00004.1, Sme2.5_04657.1_g00001.1, Sme2.5_04657.1_g00006.1, Sme2.5_04670.1_g00005.1, Sme2.5_04670.1_g00006.1, Sme2.5_04672.1_g00004.1, Sme2.5_04682.1_g00001.1, Sme2.5_04684.1_g00004.1, Sme2.5_04684.1_g00005.1, Sme2.5_04709.1_g00005.1, Sme2.5_04709.1_g00009.1,
Sme2.5_04711.1_g00001.1, Sme2.5_04719.1_g00005.1, Sme2.5_04722.1_g00003.1, Sme2.5_04732.1_g00003.1, Sme2.5_04734.1_g00003.1, Sme2.5_04734.1_g00005.1, Sme2.5_04736.1_g00002.1, Sme2.5_04736.1_g00003.1, Sme2.5_04737.1_g00002.1, Sme2.5_04746.1_g00003.1, Sme2.5_04750.1_g00001.1, Sme2.5_04759.1_g00004.1, Sme2.5_04759.1_g00010.1, Sme2.5_04759.1_g00011.1, Sme2.5_04768.1_g00001.1, Sme2.5_04779.1_g00001.1, Sme2.5_04791.1_g00002.1, Sme2.5_04794.1_g00004.1, Sme2.5_04800.1_g00003.1, Sme2.5_04801.1_g00006.1, Sme2.5_04804.1_g00003.1, Sme2.5_04806.1_g00001.1, Sme2.5_04821.1_g00002.1, Sme2.5_04826.1_g00008.1, Sme2.5_04833.1_g00004.1,
Sme2.5_04852.1_g00002.1, Sme2.5_04854.1_g00005.1, Sme2.5_04863.1_g00001.1, Sme2.5_04865.1_g00001.1, Sme2.5_04865.1_g00004.1, Sme2.5_04869.1_g00003.1, Sme2.5_04869.1_g00005.1, Sme2.5_04871.1_g00005.1, Sme2.5_04874.1_g00006.1, Sme2.5_04874.1_g00007.1, Sme2.5_04885.1_g00002.1, Sme2.5_04885.1_g00003.1, Sme2.5_04898.1_g00003.1, Sme2.5_04901.1_g00001.1, Sme2.5_04910.1_g00008.1, Sme2.5_04913.1_g00003.1, Sme2.5_04928.1_g00003.1, Sme2.5_04930.1_g00003.1, Sme2.5_04934.1_g00001.1, Sme2.5_04943.1_g00001.1, Sme2.5_04944.1_g00001.1, Sme2.5_04945.1_g00003.1, Sme2.5_04959.1_g00004.1, Sme2.5_04973.1_g00001.1, Sme2.5_04974.1_g00002.1,
Sme2.5_04976.1_g00001.1, Sme2.5_04986.1_g00002.1, Sme2.5_05002.1_g00003.1, Sme2.5_05025.1_g00003.1, Sme2.5_05032.1_g00004.1, Sme2.5_05037.1_g00004.1, Sme2.5_05037.1_g00005.1, Sme2.5_05038.1_g00002.1, Sme2.5_05040.1_g00002.1, Sme2.5_05043.1_g00004.1, Sme2.5_05045.1_g00003.1, Sme2.5_05046.1_g00004.1, Sme2.5_05054.1_g00001.1, Sme2.5_05057.1_g00004.1, Sme2.5_05058.1_g00001.1, Sme2.5_05059.1_g00002.1, Sme2.5_05099.1_g00001.1, Sme2.5_05106.1_g00005.1, Sme2.5_05112.1_g00005.1, Sme2.5_05115.1_g00009.1, Sme2.5_05118.1_g00001.1, Sme2.5_05119.1_g00001.1, Sme2.5_05119.1_g00006.1, Sme2.5_05129.1_g00003.1, Sme2.5_05131.1_g00002.1,
Sme2.5_05141.1_g00002.1, Sme2.5_05152.1_g00004.1, Sme2.5_05153.1_g00001.1, Sme2.5_05153.1_g00002.1, Sme2.5_05162.1_g00003.1, Sme2.5_05162.1_g00006.1, Sme2.5_05162.1_g00007.1, Sme2.5_05166.1_g00005.1, Sme2.5_05172.1_g00001.1, Sme2.5_05173.1_g00004.1, Sme2.5_05174.1_g00004.1, Sme2.5_05176.1_g00004.1, Sme2.5_05178.1_g00003.1, Sme2.5_05184.1_g00001.1, Sme2.5_05189.1_g00003.1, Sme2.5_05192.1_g00001.1, Sme2.5_05193.1_g00007.1, Sme2.5_05213.1_g00003.1, Sme2.5_05218.1_g00007.1, Sme2.5_05222.1_g00006.1, Sme2.5_05234.1_g00005.1, Sme2.5_05243.1_g00002.1, Sme2.5_05243.1_g00005.1, Sme2.5_05247.1_g00010.1, Sme2.5_05249.1_g00001.1,
Sme2.5_05255.1_g00004.1, Sme2.5_05256.1_g00002.1, Sme2.5_05257.1_g00012.1, Sme2.5_05262.1_g00002.1, Sme2.5_05262.1_g00005.1, Sme2.5_05262.1_g00006.1, Sme2.5_05265.1_g00005.1, Sme2.5_05270.1_g00002.1, Sme2.5_05273.1_g00002.1, Sme2.5_05273.1_g00006.1, Sme2.5_05274.1_g00001.1, Sme2.5_05293.1_g00003.1, Sme2.5_05297.1_g00001.1, Sme2.5_05306.1_g00002.1, Sme2.5_05308.1_g00002.1, Sme2.5_05329.1_g00002.1, Sme2.5_05330.1_g00004.1, Sme2.5_05331.1_g00008.1, Sme2.5_05332.1_g00006.1, Sme2.5_05352.1_g00005.1, Sme2.5_05356.1_g00012.1, Sme2.5_05359.1_g00001.1, Sme2.5_05360.1_g00002.1, Sme2.5_05384.1_g00002.1, Sme2.5_05389.1_g00003.1,
Sme2.5_05401.1_g00007.1, Sme2.5_05403.1_g00002.1, Sme2.5_05404.1_g00003.1, Sme2.5_05406.1_g00003.1, Sme2.5_05415.1_g00001.1, Sme2.5_05415.1_g00002.1, Sme2.5_05416.1_g00003.1, Sme2.5_05416.1_g00004.1, Sme2.5_05418.1_g00001.1, Sme2.5_05423.1_g00003.1, Sme2.5_05427.1_g00001.1, Sme2.5_05438.1_g00006.1, Sme2.5_05439.1_g00003.1, Sme2.5_05444.1_g00005.1, Sme2.5_05446.1_g00003.1, Sme2.5_05459.1_g00005.1, Sme2.5_05465.1_g00006.1, Sme2.5_05467.1_g00003.1, Sme2.5_05495.1_g00004.1, Sme2.5_05496.1_g00002.1, Sme2.5_05498.1_g00002.1, Sme2.5_05528.1_g00002.1, Sme2.5_05551.1_g00007.1, Sme2.5_05561.1_g00002.1, Sme2.5_05567.1_g00003.1,
Sme2.5_05572.1_g00002.1, Sme2.5_05572.1_g00003.1, Sme2.5_05574.1_g00005.1, Sme2.5_05576.1_g00005.1, Sme2.5_05587.1_g00004.1, Sme2.5_05591.1_g00002.1, Sme2.5_05591.1_g00004.1, Sme2.5_05604.1_g00001.1, Sme2.5_05609.1_g00002.1, Sme2.5_05609.1_g00008.1, Sme2.5_05621.1_g00006.1, Sme2.5_05628.1_g00003.1, Sme2.5_05631.1_g00001.1, Sme2.5_05632.1_g00002.1, Sme2.5_05632.1_g00006.1, Sme2.5_05640.1_g00003.1, Sme2.5_05649.1_g00002.1, Sme2.5_05649.1_g00003.1, Sme2.5_05657.1_g00004.1, Sme2.5_05659.1_g00003.1, Sme2.5_05677.1_g00004.1, Sme2.5_05698.1_g00002.1, Sme2.5_05701.1_g00005.1, Sme2.5_05722.1_g00003.1, Sme2.5_05723.1_g00003.1,
Sme2.5_05733.1_g00006.1, Sme2.5_05733.1_g00007.1, Sme2.5_05747.1_g00002.1, Sme2.5_05749.1_g00003.1, Sme2.5_05757.1_g00003.1, Sme2.5_05762.1_g00001.1, Sme2.5_05768.1_g00002.1, Sme2.5_05800.1_g00002.1, Sme2.5_05808.1_g00004.1, Sme2.5_05812.1_g00002.1, Sme2.5_05813.1_g00005.1, Sme2.5_05814.1_g00002.1, Sme2.5_05814.1_g00003.1, Sme2.5_05830.1_g00003.1, Sme2.5_05831.1_g00004.1, Sme2.5_05836.1_g00003.1, Sme2.5_05851.1_g00004.1, Sme2.5_05864.1_g00007.1, Sme2.5_05871.1_g00001.1, Sme2.5_05872.1_g00004.1, Sme2.5_05878.1_g00002.1, Sme2.5_05885.1_g00005.1, Sme2.5_05887.1_g00001.1, Sme2.5_05887.1_g00004.1, Sme2.5_05893.1_g00006.1,
Sme2.5_05897.1_g00002.1, Sme2.5_05902.1_g00008.1, Sme2.5_05907.1_g00001.1, Sme2.5_05907.1_g00004.1, Sme2.5_05909.1_g00001.1, Sme2.5_05913.1_g00002.1, Sme2.5_05918.1_g00003.1, Sme2.5_05930.1_g00002.1, Sme2.5_05930.1_g00005.1, Sme2.5_05937.1_g00001.1, Sme2.5_05937.1_g00002.1, Sme2.5_05937.1_g00004.1, Sme2.5_05938.1_g00002.1, Sme2.5_05940.1_g00003.1, Sme2.5_05942.1_g00003.1, Sme2.5_05944.1_g00003.1, Sme2.5_05946.1_g00003.1, Sme2.5_05946.1_g00004.1, Sme2.5_05948.1_g00008.1, Sme2.5_05951.1_g00003.1, Sme2.5_05953.1_g00003.1, Sme2.5_05960.1_g00003.1, Sme2.5_05965.1_g00002.1, Sme2.5_05985.1_g00001.1, Sme2.5_05985.1_g00003.1
